# 474694 targets

Organism: Arabidopsis lyrata
Source: PlantRegMap
Method: promoter scan with the factor's binding motif, no further support

Genes with the motif in their promoter (726):
311676, 311711, 311954, 312940, 314206, 314240, 314295, 314403, 315476, 315594, 315717, 316211, 317222, 317232, 317692, 317898, 317967, 317998, 318060, 319184, 319526, 319606, 319771, 320281, 320698,
320998, 321223, 321537, 321615, 321803, 321928, 322297, 322924, 323041, 323063, 323529, 323679, 324175, 324861, 325322, 328146, 329301, 329351, 329411, 330505, 330553, 330612, 330953, 331355, 331566,
332429, 333079, 333335, 334563, 334843, 335387, 336232, 337025, 337336, 337670, 337708, 337885, 337888, 338371, 338628, 338919, 338947, 339433, 340509, 340534, 340623, 340841, 341204, 342182, 342282,
342623, 342808, 343018, 343582, 343665, 344412, 345096, 345668, 345760, 346083, 346267, 346283, 346720, 347985, 348185, 348799, 350576, 351631, 351825, 352125, 352203, 352229, 353053, 353556, 353787,
353788, 354756, 355245, 356451, 356657, 356670, 356853, 357513, 357728, 358000, 358316, 358858, 359012, 359033, 470125, 470268, 470376, 470488, 470494, 470551, 470600, 470604, 470787, 470872, 471079,
471237, 471458, 471467, 471468, 471873, 471935, 472005, 472010, 472107, 472168, 472171, 472225, 472262, 472263, 472265, 472349, 472352, 472583, 472615, 472644, 472736, 472780, 472976, 473062, 473700,
473796, 474020, 474021, 474085, 474170, 474200, 474209, 474227, 474560, 474640, 474841, 474855, 474859, 474954, 475018, 475030, 475127, 475177, 475292, 475417, 475423, 475586, 475629, 475769, 475894,
476148, 476437, 476752, 476838, 476936, 477611, 478362, 478365, 478401, 478721, 479117, 479202, 479477, 479541, 479878, 479955, 479983, 480001, 480348, 480399, 480402, 480743, 480767, 480913, 481211,
481293, 481313, 481397, 481680, 481876, 482185, 482255, 482337, 482625, 483156, 483255, 484177, 484313, 484322, 484379, 484701, 484863, 484989, 485095, 485277, 485296, 485304, 485602, 485679, 485791,
486060, 486110, 486283, 486449, 486550, 486614, 486624, 486765, 487125, 487211, 487214, 487420, 487440, 487508, 487648, 487659, 487715, 488028, 488115, 488210, 488267, 488319, 488332, 488377, 488379,
488440, 488456, 488674, 489071, 489131, 489279, 489351, 489455, 489456, 489722, 489792, 489984, 490065, 490075, 490110, 490172, 490401, 490642, 490643, 490839, 490984, 491230, 491276, 491381, 491623,
491722, 491802, 491808, 491809, 491959, 491983, 492269, 492548, 492734, 492789, 492888, 492970, 493005, 493171, 493178, 493466, 493523, 493544, 493692, 493809, 493893, 493905, 494086, 494346, 494504,
494659, 494857, 494919, 495077, 495081, 495082, 495196, 495225, 495258, 495467, 495600, 495613, 495626, 495732, 495779, 495807, 496469, 496545, 496562, 496623, 496759, 496939, 497008, 497170, 497373,
887559, 887586, 887642, 887847, 888203, 888860, 889195, 889426, 889815, 889841, 889849, 889850, 889852, 890434, 891115, 891202, 891304, 891312, 891374, 891488, 891547, 891601, 891726, 891733, 892253,
892456, 893297, 893541, 893562, 893741, 894414, 894442, 894865, 895109, 895324, 895453, 895486, 895520, 895565, 895600, 895628, 895963, 896356, 896359, 896474, 896655, 896947, 897167, 897251, 897270,
897887, 898142, 898329, 898505, 898522, 898595, 898662, 898751, 898752, 899060, 899193, 899745, 899746, 899847, 899849, 899853, 900120, 900123, 900198, 900422, 900450, 900496, 902101, 902192, 902217,
902246, 904014, 904110, 904328, 905007, 905056, 905355, 905580, 905663, 906179, 906322, 906549, 907056, 907077, 907173, 907330, 907445, 907640, 907990, 908020, 908190, 908534, 908719, 909036, 909830,
910584, 911955, 912851, 912893, 913232, 913372, 913385, 913423, 913843, 914329, 914615, 915018, 915422, 915603, 915669, 915786, 915980, 916001, 916237, 916349, 918482, 918675, 918809, 918920, 919230,
919838, 919851, 919976, 920119, 920124, 920128, 920137, 921260, 921359, 921435, 921440, 921649, 921650, 921657, 921808, 921984, 922192, 922296, 922306, 922337, 922509, 922626, 922868, 922951, 923070,
923071, 923105, 923168, 923426, 923450, 923548, 923620, 923674, 923932, 923933, 923952, 924054, 924089, 924131, 924422, 924583, 924652, 924783, 925028, 925053, 925113, 925239, 925746, 925826, 925867,
925925, 925926, 925942, 926261, 926438, 926585, 926592, 926593, 926773, 926906, 926926, 926990, 927239, 927279, 927655, 927870, 928699, 929307, 929488, 929940, 929977, 930151, 930217, 930281, 930296,
930314, 930412, 930435, 930448, 930450, 930475, 930528, 930559, 930560, 930567, 930649, 930658, 930779, 930817, 930908, 930961, 931079, 931249, 931421, 931706, 931791, 931792, 931834, 931863, 931957,
931964, 932117, 932118, 932132, 932197, 932215, 932318, 932320, 932364, 932431, 932494, 932623, 932624, 932752, 933102, 933190, 933306, 933396, 933399, 933443, 933453, 933555, 933695, 933813, 933830,
933831, 933837, 933859, 933860, 933887, 933988, 934018, 934224, 934391, 934420, 934439, 935024, 935128, 935131, 935179, 935280, 935409, 935481, 935557, 935947, 935949, 935972, 936065, 936194, 936262,
936327, 936633, 936661, 936963, 936968, 937228, 937284, 937418, 937443, 937728, 937812, 937922, 937952, 938128, 938418, 938492, 938540, 938640, 939077, 939282, 939349, 939716, 939833, 939867, 939954,
940223, 940275, 940424, 940438, 940457, 940706, 940793, 940863, 940881, 941784, 941785, 941786, 941803, 942048, 942129, 942373, 942676, 942782, 942806, 942825, 942910, 942918, 943016, 943306, 943335,
943349, 943377, 943386, 943395, 943443, 943656, 943703, 943888, 943974, 944364, 944631, 944635, 944744, 944923, 944937, 944962, 945132, 945347, 945453, 945805, 945917, 946602, 946753, 946820, 947013,
947028, 947103, 947146, 947238, 947382, 947471, 947657, 947659, 947750, 947860, 947866, 947867, 947874, 947990, 948081, 948102, 948107, 948172, 948397, 948686, 948849, 948899, 948943, 949056, 949173,
949233, 949381, 949548, 949615, 949919, 950033, 950057, 950308, 950468, 950486, 950538, 950662, 950713, 951178, 951181, 951726, 951776, 951805, 952007, 952025, 952312, 952380, 952400, 952533, 952586,
952616
